A KEGG organism pathway
Organism: Bacillus kandeliae (Prokaryotes > Bacteria > Bacilli > Bacillus)
Derived from the reference map by orthology, which does not show that the pathway is active here.
Only part of this genome's gene assignments is listed here.

## Reaction sequence 1 (genes listed for only part of it)
Step 1: Pyruvate => (S)-2-Acetolactate. (S)-2-Acetolactate + CO2 <=> 2 Pyruvate (R00226, EC 2.2.1.6). Catalysed by acetolactate synthase I/III small subunit: ilvN (WDJ61_04620).
Step 2: (S)-2-Acetolactate <=> 3-Hydroxy-3-methyl-2-oxobutanoic acid (R05071, EC 1.1.1.86). Catalysed by ketol-acid reductoisomerase: ilvC (WDJ61_04625).
Step 3: 3-Hydroxy-3-methyl-2-oxobutanoic acid <=> (R)-2,3-Dihydroxy-3-methylbutanoate. (R)-2,3-Dihydroxy-3-methylbutanoate + NADP+ <=> 3-Hydroxy-3-methyl-2-oxobutanoic acid + NADPH + H+ (R04440, EC 1.1.1.86). Catalysed by ketol-acid reductoisomerase: ilvC.
- Alternative to steps 2-3: (S)-2-Acetolactate => (R)-2,3-Dihydroxy-3-methylbutanoate. (R)-2,3-Dihydroxy-3-methylbutanoate + NADP+ <=> (S)-2-Acetolactate + NADPH + H+ (R04439, EC 1.1.1.86). Catalysed by ketol-acid reductoisomerase: ilvC.
Step 4: (R)-2,3-Dihydroxy-3-methylbutanoate => 3-Methyl-2-oxobutanoic acid. (R)-2,3-Dihydroxy-3-methylbutanoate <=> 3-Methyl-2-oxobutanoic acid + H2O (R04441, EC 4.2.1.9). Catalysed by dihydroxy-acid dehydratase: ilvD (WDJ61_04610).
Step 5: 3-Methyl-2-oxobutanoic acid => L-Valine. Reaction R01214.
Step 6: New starting compound: 2-Oxobutanoate => (S)-2-Aceto-2-hydroxybutanoate. Pyruvate + 2-Oxobutanoate <=> (S)-2-Aceto-2-hydroxybutanoate + CO2 (R08648, EC 2.2.1.6). Catalysed by acetolactate synthase I/III small subunit: ilvN.
Step 7: (S)-2-Aceto-2-hydroxybutanoate <=> (R)-3-Hydroxy-3-methyl-2-oxopentanoate (R05069, EC 1.1.1.86). Catalysed by ketol-acid reductoisomerase: ilvC.
Step 8: (R)-3-Hydroxy-3-methyl-2-oxopentanoate <=> (R)-2,3-Dihydroxy-3-methylpentanoate. (R)-2,3-Dihydroxy-3-methylpentanoate + NADP+ <=> (R)-3-Hydroxy-3-methyl-2-oxopentanoate + NADPH + H+ (R05068, EC 1.1.1.86). Catalysed by ketol-acid reductoisomerase: ilvC.
Step 9: (R)-2,3-Dihydroxy-3-methylpentanoate => (S)-3-Methyl-2-oxopentanoic acid. (R)-2,3-Dihydroxy-3-methylpentanoate <=> (S)-3-Methyl-2-oxopentanoic acid + H2O (R05070, EC 4.2.1.9). Catalysed by dihydroxy-acid dehydratase: ilvD.
Step 10: (S)-3-Methyl-2-oxopentanoic acid => L-Isoleucine. Reaction R02199.

## Reaction sequence 2 (genes listed for only part of it)
Step 1: 3-Methyl-2-oxobutanoic acid + Acetyl-CoA => alpha-Isopropylmalate. Reaction R01213.
Step 2: alpha-Isopropylmalate <=> (2R,3S)-3-Isopropylmalate. alpha-Isopropylmalate <=> 2-Isopropylmaleate + H2O (R03968, EC 4.2.1.33). Catalysed by 3-isopropylmalate/(R)-2-methylmalate dehydratase large subunit: leuC (WDJ61_04640); 3-isopropylmalate/(R)-2-methylmalate dehydratase small subunit: leuD (WDJ61_04645). Then: (2R,3S)-3-Isopropylmalate <=> 2-Isopropylmaleate + H2O (R04001, EC 4.2.1.33). Catalysed by 3-isopropylmalate/(R)-2-methylmalate dehydratase large subunit: leuC; 3-isopropylmalate/(R)-2-methylmalate dehydratase small subunit: leuD.
Step 3: (2R,3S)-3-Isopropylmalate => 4-Methyl-2-oxopentanoate. (2R,3S)-3-Isopropylmalate + NAD+ <=> (2S)-2-Isopropyl-3-oxosuccinate + NADH + H+ (R04426, EC 1.1.1.85). Catalysed by 3-isopropylmalate dehydrogenase: leuB (WDJ61_04635). Then: 4-Methyl-2-oxopentanoate + CO2 <=> (2S)-2-Isopropyl-3-oxosuccinate (R01652). Non-enzymatic.

## Reaction sequence 3 (genes listed for only part of it)
Step 1: Pyruvate => (R)-2-Methylmalate. Reaction R07399.
Step 2: (R)-2-Methylmalate => 2-Methylmaleate. (R)-2-Methylmalate <=> 2-Methylmaleate + H2O (R03896, EC 4.2.1.35). Catalysed by 3-isopropylmalate/(R)-2-methylmalate dehydratase large subunit: leuC; 3-isopropylmalate/(R)-2-methylmalate dehydratase small subunit: leuD.
Step 3: 2-Methylmaleate => D-erythro-3-Methylmalate. 2-Methylmaleate + H2O <=> D-erythro-3-Methylmalate (R03898, EC 4.2.1.35). Catalysed by 3-isopropylmalate/(R)-2-methylmalate dehydratase large subunit: leuC; 3-isopropylmalate/(R)-2-methylmalate dehydratase small subunit: leuD.
Step 4: D-erythro-3-Methylmalate => 2-Oxobutanoate. 2-Oxobutanoate + CO2 + NADH + H+ <=> D-erythro-3-Methylmalate + NAD+ (R00994, EC 1.1.1.85). Catalysed by 3-isopropylmalate dehydrogenase: leuB.

## Further reactions
- L-Threonine => 2-Oxobutanoate. L-Threonine <=> 2-Oxobutanoate + Ammonia (R00996, EC 4.3.1.19). Catalysed by threonine dehydratase: ilvA (WDJ61_17550).
- 3-Methyl-2-oxobutanoic acid => L-Valine. L-Valine + H2O + NAD+ <=> 3-Methyl-2-oxobutanoic acid + Ammonia + NADH + H+ (R01434, EC 1.4.1.9). Catalysed by leucine dehydrogenase: bcd (WDJ61_11960).
- (S)-3-Methyl-2-oxopentanoic acid => L-Isoleucine. L-Isoleucine + NAD+ + H2O <=> (S)-3-Methyl-2-oxopentanoic acid + Ammonia + NADH + H+ (R02196, EC 1.4.1.9). Catalysed by leucine dehydrogenase: bcd.
- L-Leucine <=> 4-Methyl-2-oxopentanoate. L-Leucine + H2O + NAD+ <=> 4-Methyl-2-oxopentanoate + Ammonia + NADH + H+ (R01088, EC 1.4.1.9). Catalysed by leucine dehydrogenase: bcd.

The pathway described above: Valine, leucine and isoleucine biosynthesis - Bacillus kandeliae
KEGG pathway bkn00290
Class: Metabolism > Amino acid metabolism

## Modules complete in this genome
- Valine/isoleucine biosynthesis, pyruvate => valine / 2-oxobutanoate => isoleucine (M00019)
- Isoleucine biosynthesis, threonine => 2-oxobutanoate => isoleucine (M00570)
- Leucine biosynthesis, 2-oxoisovalerate => 2-oxoisocaproate (M00432)
